A KEGG organism pathway
Organism: Neophocaena asiaeorientalis asiaeorientalis (Yangtze finless porpoise) (Eukaryotes > Animals > Mammals > Artiodactyla)
The steps and any description are KEGG's general ones. This genome's genes are matched to them by orthology.

## Interactions and regulation (reference wiring, genes placed by orthology)
Key: -> activation, -| inhibition, => induced expression, =| repressed expression, --- binding, -+- dissociation, ..> indirect effect, -/- lost interaction, ... state change.
BGC 945 -| TYMS/112393961 [thyA]
Plevitrexed (INN) -| TYMS/112393961 [thyA]
CHUK/IKBKB/IKBKG -> NFKB1/RELA (indirect effect)
NFKB1/RELA => TNF; IL1B; IL6

## Genes
MTR (112410743): methionine synthase isoform X1 [K00548; EC 2.1.1.13]
112393961: thymidylate synthase [K00560; EC 2.1.1.45]
TYMS (112408305): thymidylate synthase [K00560; EC 2.1.1.45]
SHMT2 (112394283): glycine hydroxymethyltransferase [K00600; EC 2.1.2.1]
SHMT1 (112405407): glycine hydroxymethyltransferase [K00600; EC 2.1.2.1]
ATIC (112411929): bifunctional purine biosynthesis protein PURH isoform X1 [K00602; EC 2.1.2.3, 3.5.4.10]
GGH (112398135): gamma-glutamyl hydrolase [K01307; EC 3.4.19.9]
FPGS (112411524): folylpolyglutamate synthase [K01930; EC 6.3.2.17]
NFKB1 (112393728): nuclear factor NF-kappa-B p105 subunit isoform X1 [K02580]
TNF (112395421): tumor necrosis factor [K03156]
CHUK (112392983): inhibitor of nuclear factor kappa-B kinase subunit alpha isoform X1 [K04467; EC 2.7.11.10]
IL1B (112398981): interleukin-1 beta [K04519]
RELA (112402272): transcription factor p65 [K04735]
IL6 (112395338): interleukin-6 [K05405]
ABCC1 (112399398): ATP-binding cassette, subfamily C (CFTR/MRP), member 1 [K05665; EC 7.6.2.3]
ABCC2 (112393036): ATP-binding cassette, subfamily C (CFTR/MRP), member 2 [K05666]
ABCC3 (112399713): ATP-binding cassette, subfamily C (CFTR/MRP), member 3 [K05667]
ABCC5 (112414912): ATP-binding cassette, subfamily C (CFTR/MRP), member 5 [K05668]
ABCC4 (112406488): ATP-binding cassette, subfamily C (CFTR/MRP), member 4 [K05673]
ABCG2 (112393742): ATP-binding cassette sub-family G member 2 [K05681]
IKBKB (112413114): inhibitor of nuclear factor kappa-B kinase subunit beta isoform X1 [K07209; EC 2.7.11.10]
IKBKG (112400454): NF-kappa-B essential modulator isoform X1 [K07210]
GART (112408602): trifunctional purine biosynthetic protein adenosine-3 isoform X1 [K11787; EC 6.3.4.13, 2.1.2.2, 6.3.3.1]
112390749: folate receptor alpha-like [K13649]
FOLR2 (112390774): folate receptor beta [K13649]
112390775: folate receptor alpha-like [K13649]
SLC19A1 (112408552): solute carrier family 19 (folate transporter), member 1 [K14609]
SLC46A1 (112394470): MFS transporter, PCFT/HCP family, solute carrier family 46 (folate transporter), member 1 [K14613]
MTHFR (112402713): methylenetetrahydrofolate reductase (NADPH) [K25004; EC 1.5.1.53]

Name of this pathway: Antifolate resistance - Neophocaena asiaeorientalis asiaeorientalis (Yangtze finless porpoise)
KEGG pathway nasi01523
Class: Human Diseases > Drug resistance: antineoplastic
